Organism: Boechera stricta
Source: PlantRegMap
Method: promoter scan with the factor's binding motif, no further support

Genes with the motif in their promoter (377):
Bostr.10058s0017, Bostr.0568s0160, Bostr.15654s0001, Bostr.29246s0040, Bostr.23794s0796, Bostr.0568s0251, Bostr.0697s0024, Bostr.23794s0622, Bostr.5022s0002, Bostr.12302s0132, Bostr.25219s0249, Bostr.14547s0007, Bostr.4485s0001, Bostr.7867s1525, Bostr.2902s0343, Bostr.26527s0117, Bostr.10273s0420, Bostr.13158s0253, Bostr.1460s0171, Bostr.25993s0112, Bostr.3148s0229, Bostr.23204s0001, Bostr.25993s0520, Bostr.7867s1574, Bostr.1460s0029,
Bostr.0556s0289, Bostr.7128s0431, Bostr.1040s0035, Bostr.25993s0504, Bostr.28625s0074, Bostr.19424s0852, Bostr.26527s0320, Bostr.5022s0065, Bostr.25463s0032, Bostr.12659s0281, Bostr.13671s0344, Bostr.7867s0243, Bostr.2902s0333, Bostr.13158s0252, Bostr.1724s0001, Bostr.17783s0002, Bostr.13671s0280, Bostr.0568s0475, Bostr.29223s0213, Bostr.25463s0200, Bostr.14419s0050, Bostr.0597s0175, Bostr.19424s0069, Bostr.25494s0019, Bostr.2021s0032,
Bostr.7128s0653, Bostr.26527s0298, Bostr.28625s0155, Bostr.7128s0069, Bostr.3148s0122, Bostr.3359s0152, Bostr.18473s0080, Bostr.13158s0296, Bostr.15774s0263, Bostr.9345s0048, Bostr.25219s0296, Bostr.7867s0772, Bostr.0697s0055, Bostr.28625s0042, Bostr.2021s0022, Bostr.0597s0135, Bostr.26326s0096, Bostr.25993s0406, Bostr.15774s0054, Bostr.7867s1323, Bostr.19424s0075, Bostr.18473s0056, Bostr.29044s0001, Bostr.25463s0119, Bostr.18351s0366,
Bostr.26833s0953, Bostr.0568s0108, Bostr.15654s0085, Bostr.2021s0059, Bostr.29827s0221, Bostr.10273s0333, Bostr.3288s0101, Bostr.10040s0083, Bostr.6864s0095, Bostr.0124s0157, Bostr.4824s0054, Bostr.26959s0140, Bostr.19424s0267, Bostr.23794s0276, Bostr.10273s0486, Bostr.19424s0127, Bostr.25570s0006, Bostr.0597s0087, Bostr.27895s0136, Bostr.25542s0150, Bostr.10199s0078, Bostr.19424s0689, Bostr.15774s0091, Bostr.7128s0065, Bostr.19424s0693,
Bostr.0697s0016, Bostr.0124s0087, Bostr.7603s0002, Bostr.6864s0216, Bostr.3148s0093, Bostr.26527s0391, Bostr.26527s0184, Bostr.26675s0119, Bostr.2128s0087, Bostr.26527s0464, Bostr.0124s0140, Bostr.7867s1627, Bostr.28625s0187, Bostr.20129s0293, Bostr.7128s0051, Bostr.5763s0055, Bostr.12722s0021, Bostr.25219s0233, Bostr.22252s0284, Bostr.7867s0348, Bostr.18473s0293, Bostr.25219s0125, Bostr.20903s0178, Bostr.25463s0091, Bostr.19424s0682,
Bostr.1040s0016, Bostr.10040s0201, Bostr.2570s0175, Bostr.3148s0080, Bostr.2021s0105, Bostr.7867s1359, Bostr.3751s0007, Bostr.25542s0012, Bostr.12911s0001, Bostr.2902s0336, Bostr.17775s0015, Bostr.25542s0170, Bostr.12659s0164, Bostr.13175s0087, Bostr.29223s0203, Bostr.19412s0006, Bostr.12302s0097, Bostr.9081s0005, Bostr.23794s0843, Bostr.13175s0055, Bostr.29808s0003, Bostr.15697s0031, Bostr.9638s0111, Bostr.26326s0115, Bostr.12659s0295,
Bostr.2983s0174, Bostr.25993s0020, Bostr.0568s0137, Bostr.6251s0100, Bostr.13671s0396, Bostr.23794s0419, Bostr.0556s0021, Bostr.13208s0060, Bostr.23794s0364, Bostr.25542s0011, Bostr.11774s0003, Bostr.22157s0112, Bostr.15774s0230, Bostr.20129s0498, Bostr.18473s0209, Bostr.10040s0156, Bostr.24146s0001, Bostr.0597s0038, Bostr.19424s1099, Bostr.0556s0272, Bostr.18473s0193, Bostr.3148s0280, Bostr.29827s0180, Bostr.10689s0052, Bostr.2902s0278,
Bostr.7867s0715, Bostr.21132s0008, Bostr.0124s0088, Bostr.3359s0020, Bostr.25542s0151, Bostr.2128s0025, Bostr.20129s0075, Bostr.0556s0349, Bostr.11793s0101, Bostr.7867s1486, Bostr.17783s0001, Bostr.10040s0345, Bostr.7867s0840, Bostr.3148s0096, Bostr.13671s0377, Bostr.4824s0055, Bostr.2902s0283, Bostr.0124s0173, Bostr.15697s0244, Bostr.0597s0176, Bostr.22252s0173, Bostr.8819s0180, Bostr.7867s0505, Bostr.25219s0368, Bostr.12659s0237,
Bostr.25542s0056, Bostr.15697s0374, Bostr.20129s0380, Bostr.25993s0407, Bostr.26833s0182, Bostr.19424s0479, Bostr.0556s0379, Bostr.10040s0346, Bostr.25542s0050, Bostr.10199s0111, Bostr.0556s0665, Bostr.22252s0085, Bostr.25993s0006, Bostr.0568s0383, Bostr.12302s0034, Bostr.26675s0280, Bostr.10273s0250, Bostr.15697s0103, Bostr.22252s0051, Bostr.3359s0127, Bostr.26675s0110, Bostr.10273s0181, Bostr.0556s0658, Bostr.30275s0219, Bostr.26833s0945,
Bostr.10040s0208, Bostr.8169s0004, Bostr.3751s0020, Bostr.4283s0001, Bostr.19424s0008, Bostr.23794s0235, Bostr.0556s0711, Bostr.7867s0821, Bostr.26833s0084, Bostr.0568s0382, Bostr.18351s0198, Bostr.26833s0954, Bostr.3148s0185, Bostr.10273s0099, Bostr.28243s0053, Bostr.2983s0069, Bostr.18351s0235, Bostr.7128s0474, Bostr.25453s0001, Bostr.23794s0135, Bostr.28625s0120, Bostr.13129s0450, Bostr.28243s0012, Bostr.7867s0244, Bostr.13839s0002,
Bostr.3751s0021, Bostr.30275s0241, Bostr.13129s0368, Bostr.29223s0075, Bostr.18473s0294, Bostr.13175s0062, Bostr.17208s0001, Bostr.26527s0319, Bostr.18473s0392, Bostr.13158s0322, Bostr.15774s0340, Bostr.19424s0745, Bostr.19427s0044, Bostr.25542s0203, Bostr.17584s0013, Bostr.12659s0080, Bostr.9638s0033, Bostr.0697s0124, Bostr.25993s0238, Bostr.13158s0292, Bostr.19543s0001, Bostr.26959s0255, Bostr.2978s0002, Bostr.1460s0091, Bostr.4824s0066,
Bostr.20129s0249, Bostr.28625s0290, Bostr.3853s0001, Bostr.20129s0271, Bostr.0124s0174, Bostr.15774s0227, Bostr.26833s0950, Bostr.3640s0170, Bostr.2902s0123, Bostr.0568s0127, Bostr.13129s0114, Bostr.13129s0051, Bostr.10689s0108, Bostr.29827s0121, Bostr.13158s0055, Bostr.28794s0006, Bostr.9638s0053, Bostr.5022s0085, Bostr.19424s0077, Bostr.28625s0206, Bostr.7128s0543, Bostr.26833s0280, Bostr.15774s0010, Bostr.29223s0003, Bostr.26675s0120,
Bostr.27895s0146, Bostr.20505s0157, Bostr.2983s0104, Bostr.29514s0056, Bostr.14881s0012, Bostr.5325s0135, Bostr.25993s0138, Bostr.2570s0186, Bostr.16335s0044, Bostr.13671s0320, Bostr.13404s0058, Bostr.15697s0237, Bostr.9017s0013, Bostr.25542s0121, Bostr.13129s0435, Bostr.7365s0024, Bostr.22772s0001, Bostr.6864s0282, Bostr.2618s0062, Bostr.5763s0003, Bostr.13083s0056, Bostr.25993s0530, Bostr.0556s0447, Bostr.14547s0009, Bostr.7867s0319,
Bostr.13671s0231, Bostr.15697s0243, Bostr.22252s0031, Bostr.17364s0001, Bostr.15697s0012, Bostr.23794s0258, Bostr.10273s0137, Bostr.7867s0364, Bostr.10040s0255, Bostr.19424s0973, Bostr.0556s0449, Bostr.0556s0348, Bostr.8169s0043, Bostr.26959s0292, Bostr.12659s0165, Bostr.2021s0013, Bostr.7365s0023, Bostr.20129s0379, Bostr.2128s0036, Bostr.20055s0039, Bostr.25219s0188, Bostr.11711s0002, Bostr.27991s0161, Bostr.2983s0138, Bostr.28883s0001,
Bostr.2199s0037, Bostr.19427s0028, Bostr.8169s0056, Bostr.2902s0017, Bostr.13404s0059, Bostr.3359s0024, Bostr.26833s0593, Bostr.0597s0159, Bostr.7200s0153, Bostr.13158s0118, Bostr.2128s0105, Bostr.7200s0095, Bostr.20903s0134, Bostr.7867s0960, Bostr.25219s0551, Bostr.12659s0288, Bostr.30275s0087, Bostr.23794s0737, Bostr.0568s0072, Bostr.19424s0898, Bostr.23794s0047, Bostr.23794s0684, Bostr.15697s0037, Bostr.19424s0677, Bostr.10273s0138,
Bostr.27991s0142, Bostr.10058s0044

Regulon: Bostr.25494s0011 targets
